319707.12 (emmamglass/ProbioticsAndWomensHealth): Amino sugar and nucleotide sugar metabolism
Organism: Mycolicibacterium aubagnense
11 reactions and 18 genes.
The model file names no subsystems; reactions are grouped by the subsystem or pathway that their identifiers have in BiGG, VMH, KEGG or MetaCyc, so a group may be only a fragment of its pathway.
The model names genes by KEGG entries, such as ssyi:EKG83_45700. These are probably homologs, not this organism's own genes.

reaction | equation | compartment | EC | gene rule | PMID
rxn01484_c: N-Acetyl-D-glucosamine-6-phosphate amidohydrolase | N-Acetyl-D-glucosamine 6-phosphate + H2O ⇌ D-Glucosamine phosphate + Acetate | cytosol | 3.5.1.25 | ssyi:EKG83_45700 or mdx:BTO20_27040 | -
rxn32450_c: Phosphoglucosamine Mutase | D-Glucosamine phosphate ⇌ D-Glucosamine1-phosphate | cytosol | 5.4.2.10 | msa:Mycsm_01094 | -
rxn30020_c: Glucosamine-1-Phosphate N-Acetyltransferase | Acetyl-CoA + D-Glucosamine1-phosphate → CoA + H+ + N-Acetyl-D-glucosamine1-phosphate | cytosol | 2.3.1.157 | myv:G155_23975 | -
rxn30068_c: Udp-N-Acetylglucosamine Diphosphorylase | N-Acetyl-D-glucosamine1-phosphate + UTP ⇌ PPi + UDP-N-acetylglucosamine | cytosol | 2.7.7.23 | myv:G155_23975 | -
rxn00461_c: Phosphoenolpyruvate:Udp-N-Acetyl-D-Glucosamine 1-Carboxyvinyl-Transferase | UDP-N-acetylglucosamine + Phosphoenolpyruvate → UDP-N-acetylglucosamine enolpyruvate + Phosphate | cytosol | 2.5.1.7 | mrh:MycrhN_3838 or lmoi:VV02_16290 | -
rxn02285_c: UDP-N-acetylmuramate:NADP+ oxidoreductase | NADP + UDP-MurNAc ⇌ UDP-N-acetylglucosamine enolpyruvate + NADPH + H+ | cytosol | 1.1.1.158, 1.3.1.98 | msa:Mycsm_00539 | -
rxn02284_c: UDP-N-acetylmuramate:NADP+ oxidoreductase | UDP-MurNAc + NAD ⇌ NADH + H+ + UDP-N-acetylglucosamine enolpyruvate | cytosol | 1.1.1.158, 1.3.1.98 | msa:Mycsm_00539 | -
rxn15005_c: chitobiose N-acetylglucosaminohydrolase | Chitobiose + H2O ⇌ 2 N-Acetyl-beta-D-glucosamine | cytosol | 3.2.1.52 | mrh:MycrhN_0798 or rbar:AWN76_000305 or sru:SRU_0372 or aak:AA2016_0161 or mgro:FZ046_08000 or rmr:Rmar_0925 or pth:PTH_2281 | -
rxn02432_c: CDP-4-dehydro-3,6-dideoxy-D-glucose:NAD+ 3-oxydoreductase | CDP-4-dehydro-3,6-dideoxy-D-glucose + H2O + NAD ⇌ CDP-4-dehydro-6-deoxy-D-glucose + NADH + H+ | cytosol | 1.17.1.1 | ais:BUW96_08720 or mmob:F6R98_02640 or afi:Acife_2067 | -
rxn02433_c: CDP-4-dehydro-3,6-dideoxy-D-glucose:NADP+ 3-oxydoreductase | H2O + NADP + CDP-4-dehydro-3,6-dideoxy-D-glucose ⇌ NADPH + H+ + CDP-4-dehydro-6-deoxy-D-glucose | cytosol | 1.17.1.1 | ais:BUW96_08720 or mmob:F6R98_02640 or afi:Acife_2067 | -
rxn02377_c: UDP-N-acetyl-D-mannosamine:NAD+ 1-oxidoreductase | UDP-N-acetyl-D-mannosamine + H2O + 2 NAD ⇌ UDP-N-acetyl-D-mannosaminouronate + 2 NADH + 3 H+ | cytosol | 1.1.1.-, 1.1.1.336 | mgro:FZ046_12995 | -

Genes: ssyi:EKG83_45700, mdx:BTO20_27040, mrh:MycrhN_0798, rbar:AWN76_000305, sru:SRU_0372, aak:AA2016_0161, mgro:FZ046_08000, rmr:Rmar_0925, pth:PTH_2281, msa:Mycsm_01094, ais:BUW96_08720, mmob:F6R98_02640, afi:Acife_2067, msa:Mycsm_00539, mrh:MycrhN_3838, lmoi:VV02_16290, myv:G155_23975, mgro:FZ046_12995